Pathway: Valine, leucine and isoleucine degradation - Sphingomonas lacunae
KEGG pathway slan00280
Organism: Sphingomonas lacunae (Prokaryotes > Bacteria > Alphaproteobacteria > Sphingomonas)
The steps and any description are KEGG's general ones. This genome's genes are matched to them by orthology.
Class: Metabolism > Amino acid metabolism

Propanoyl-CoA metabolism, propanoyl-CoA => succinyl-CoA (module M00741, complete in this genome)
(1) Propanoyl-CoA => (S)-Methylmalonyl-CoA. ATP + Propanoyl-CoA + HCO3- <=> ADP + Orthophosphate + (S)-Methylmalonyl-CoA (R01859, EC 6.4.1.3). Catalysed by propionyl-CoA carboxylase alpha subunit: GV829_12145; propionyl-CoA carboxylase beta subunit: GV829_12110.
(2) (S)-Methylmalonyl-CoA <=> (R)-Methylmalonyl-CoA. (R)-Methylmalonyl-CoA <=> (S)-Methylmalonyl-CoA (R02765, EC 5.1.99.1). Catalysed by methylmalonyl-CoA/ethylmalonyl-CoA epimerase: mce (GV829_12120), GV829_01820.
(3) (R)-Methylmalonyl-CoA <=> Succinyl-CoA (R00833, EC 5.4.99.2). Catalysed by methylmalonyl-CoA mutase: scpA (GV829_12130).

Leucine degradation, leucine => acetoacetate + acetyl-CoA (module M00036, partly present)
(1) L-Leucine <=> 4-Methyl-2-oxopentanoate. L-Leucine + 2-Oxoglutarate <=> 4-Methyl-2-oxopentanoate + L-Glutamate (R01090, EC 2.6.1.42). Catalysed by branched-chain amino acid aminotransferase: GV829_12215, GV829_02965.
(2) 4-Methyl-2-oxopentanoate + Enzyme N6-(lipoyl)lysine => [Dihydrolipoyllysine-residue (2-methylpropanoyl)transferase] S-(3-methylbutanoyl)dihydrolipoyllysine. 4-Methyl-2-oxopentanoate + Thiamin diphosphate <=> 3-Methyl-1-hydroxybutyl-ThPP + CO2 (R07601, EC 1.2.4.4). Catalysed by 2-oxoisovalerate dehydrogenase E1 component subunit alpha: GV829_10870; 2-oxoisovalerate dehydrogenase E1 component subunit beta: GV829_10875. Then: 3-Methyl-1-hydroxybutyl-ThPP + Enzyme N6-(lipoyl)lysine <=> [Dihydrolipoyllysine-residue (2-methylpropanoyl)transferase] S-(3-methylbutanoyl)dihydrolipoyllysine + Thiamin diphosphate (R07602, EC 1.2.4.4). Catalysed by 2-oxoisovalerate dehydrogenase E1 component subunit alpha: GV829_10870; 2-oxoisovalerate dehydrogenase E1 component subunit beta: GV829_10875.
(3) [Dihydrolipoyllysine-residue (2-methylpropanoyl)transferase] S-(3-methylbutanoyl)dihydrolipoyllysine => 3-Methylbutanoyl-CoA + Enzyme N6-(dihydrolipoyl)lysine. 3-Methylbutanoyl-CoA + Enzyme N6-(dihydrolipoyl)lysine <=> CoA + [Dihydrolipoyllysine-residue (2-methylpropanoyl)transferase] S-(3-methylbutanoyl)dihydrolipoyllysine (R04097, EC 2.3.1.168). Catalysed by 2-oxoisovalerate dehydrogenase E2 component (dihydrolipoyl transacylase): GV829_10880.
(4) Enzyme N6-(dihydrolipoyl)lysine => Enzyme N6-(lipoyl)lysine. Enzyme N6-(dihydrolipoyl)lysine + NAD+ <=> Enzyme N6-(lipoyl)lysine + NADH + H+ (R07618, EC 1.8.1.4). Catalysed by dihydrolipoyl dehydrogenase: lpdA (GV829_12205), lpdA (GV829_01280).
(5) From the product of step 3: 3-Methylbutanoyl-CoA => 3-Methylcrotonyl-CoA. 3-Methylbutanoyl-CoA + FAD <=> 3-Methylcrotonyl-CoA + FADH2 (R04095, EC 1.3.8.4, 1.3.8.7). Catalysed by acyl-CoA dehydrogenase: GV829_03745, GV829_01700, GV829_02280, GV829_02845, GV829_03050, GV829_03755, GV829_03905, GV829_05615, GV829_06730; isovaleryl-CoA dehydrogenase: GV829_06180.
(6) 3-Methylcrotonyl-CoA => 3-Methylglutaconyl-CoA. ATP + 3-Methylcrotonyl-CoA + HCO3- <=> ADP + Orthophosphate + 3-Methylglutaconyl-CoA (R04138, EC 6.4.1.4). Catalysed by 3-methylcrotonyl-CoA carboxylase alpha subunit: GV829_06195; 3-methylcrotonyl-CoA carboxylase beta subunit: GV829_06190.
(7) 3-Methylglutaconyl-CoA <=> (S)-3-Hydroxy-3-methylglutaryl-CoA. Reaction R02085. No gene is listed for this step.
(8) (S)-3-Hydroxy-3-methylglutaryl-CoA => Acetoacetate. (S)-3-Hydroxy-3-methylglutaryl-CoA <=> Acetyl-CoA + Acetoacetate (R01360, EC 4.1.3.4). Catalysed by hydroxymethylglutaryl-CoA lyase: GV829_00160, GV829_05990.

Further reactions
  L-Leucine <=> 4-Methyl-2-oxopentanoate. L-Leucine + H2O + NAD+ <=> 4-Methyl-2-oxopentanoate + Ammonia + NADH + H+ (R01088, EC 1.4.1.9). Catalysed by leucine dehydrogenase: GV829_12815.
  3-Methyl-2-oxobutanoic acid + Thiamin diphosphate => 2-Methyl-1-hydroxypropyl-ThPP. 3-Methyl-2-oxobutanoic acid + Thiamin diphosphate <=> 2-Methyl-1-hydroxypropyl-ThPP + CO2 (R07599, EC 1.2.4.4). Catalysed by 2-oxoisovalerate dehydrogenase E1 component subunit alpha: GV829_10870; 2-oxoisovalerate dehydrogenase E1 component subunit beta: GV829_10875.
  2-Methyl-1-hydroxypropyl-ThPP + Enzyme N6-(lipoyl)lysine <=> [Dihydrolipoyllysine-residue (2-methylpropanoyl)transferase] S-(2-methylpropanoyl)dihydrolipoyllysine + Thiamin diphosphate (R07600, EC 1.2.4.4). Catalysed by 2-oxoisovalerate dehydrogenase E1 component subunit alpha: GV829_10870; 2-oxoisovalerate dehydrogenase E1 component subunit beta: GV829_10875.
  (S)-3-Methyl-2-oxopentanoic acid + Thiamin diphosphate => 2-Methyl-1-hydroxybutyl-ThPP. (S)-3-Methyl-2-oxopentanoic acid + Thiamin diphosphate <=> 2-Methyl-1-hydroxybutyl-ThPP + CO2 (R07603, EC 1.2.4.4). Catalysed by 2-oxoisovalerate dehydrogenase E1 component subunit alpha: GV829_10870; 2-oxoisovalerate dehydrogenase E1 component subunit beta: GV829_10875.
  Enzyme N6-(lipoyl)lysine + 2-Methyl-1-hydroxybutyl-ThPP => [Dihydrolipoyllysine-residue (2-methylpropanoyl)transferase] S-(2-methylbutanoyl)dihydrolipoyllysine + Thiamin diphosphate. 2-Methyl-1-hydroxybutyl-ThPP + Enzyme N6-(lipoyl)lysine <=> [Dihydrolipoyllysine-residue (2-methylpropanoyl)transferase] S-(2-methylbutanoyl)dihydrolipoyllysine + Thiamin diphosphate (R07604, EC 1.2.4.4). Catalysed by 2-oxoisovalerate dehydrogenase E1 component subunit alpha: GV829_10870; 2-oxoisovalerate dehydrogenase E1 component subunit beta: GV829_10875.
  [Dihydrolipoyllysine-residue (2-methylpropanoyl)transferase] S-(2-methylbutanoyl)dihydrolipoyllysine => (S)-2-Methylbutanoyl-CoA + Enzyme N6-(dihydrolipoyl)lysine. (S)-2-Methylbutanoyl-CoA + Enzyme N6-(dihydrolipoyl)lysine <=> CoA + [Dihydrolipoyllysine-residue (2-methylpropanoyl)transferase] S-(2-methylbutanoyl)dihydrolipoyllysine (R03174, EC 2.3.1.168). Catalysed by 2-oxoisovalerate dehydrogenase E2 component (dihydrolipoyl transacylase): GV829_10880.
  (S)-2-Methylbutanoyl-CoA => 2-Methylbut-2-enoyl-CoA. (S)-2-Methylbutanoyl-CoA + Acceptor <=> 2-Methylbut-2-enoyl-CoA + Reduced acceptor (R03172, EC 1.3.8.7). Catalysed by acyl-CoA dehydrogenase: GV829_03745, GV829_01700, GV829_02280, GV829_02845, GV829_03050, GV829_03755, GV829_03905, GV829_05615, GV829_06730.
  2-Methylbut-2-enoyl-CoA => (2S,3S)-3-Hydroxy-2-methylbutanoyl-CoA. (2S,3S)-3-Hydroxy-2-methylbutanoyl-CoA <=> 2-Methylbut-2-enoyl-CoA + H2O (R04204, EC 4.2.1.17). Catalysed by enoyl-CoA hydratase: GV829_01420.
  Acetyl-CoA <=> Acetoacetyl-CoA. 2 Acetyl-CoA <=> CoA + Acetoacetyl-CoA (R00238, EC 2.3.1.9). Catalysed by acetyl-CoA C-acetyltransferase: GV829_07975, GV829_11770, GV829_01920, GV829_02825, GV829_03030, GV829_03055, GV829_03220, GV829_03900.
  [Dihydrolipoyllysine-residue (2-methylpropanoyl)transferase] S-(2-methylpropanoyl)dihydrolipoyllysine => 2-Methylpropanoyl-CoA + Enzyme N6-(dihydrolipoyl)lysine. 2-Methylpropanoyl-CoA + Enzyme N6-(dihydrolipoyl)lysine <=> CoA + [Dihydrolipoyllysine-residue (2-methylpropanoyl)transferase] S-(2-methylpropanoyl)dihydrolipoyllysine (R02662, EC 2.3.1.168). Catalysed by 2-oxoisovalerate dehydrogenase E2 component (dihydrolipoyl transacylase): GV829_10880.
  2-Methylpropanoyl-CoA => 2-Methylprop-2-enoyl-CoA. 2-Methylpropanoyl-CoA + Acceptor <=> 2-Methylprop-2-enoyl-CoA + Reduced acceptor (R02661, EC 1.3.8.7). Catalysed by acyl-CoA dehydrogenase: GV829_03745, GV829_01700, GV829_02280, GV829_02845, GV829_03050, GV829_03755, GV829_03905, GV829_05615, GV829_06730.
  2-Methylprop-2-enoyl-CoA => (S)-3-Hydroxyisobutyryl-CoA. 2-Methylprop-2-enoyl-CoA + H2O <=> (S)-3-Hydroxyisobutyryl-CoA (R04224, EC 4.2.1.17). Catalysed by enoyl-CoA hydratase: GV829_01420.
  (S)-3-Hydroxyisobutyrate <=> (S)-Methylmalonate semialdehyde. (S)-3-Hydroxyisobutyrate + NAD+ <=> (S)-Methylmalonate semialdehyde + NADH + H+ (R05066, EC 1.1.1.31). Catalysed by 3-hydroxyisobutyrate dehydrogenase: mmsB (GV829_08960), GV829_13890.
  (S)-Methylmalonate semialdehyde => Methylmalonate. (S)-Methylmalonate semialdehyde + NAD+ + H2O <=> Methylmalonate + NADH + H+ (R03869, EC 1.2.1.3). Catalysed by aldehyde dehydrogenase (NAD+): GV829_02460, GV829_04740.
  Methylmalonate => (R)-Methylmalonyl-CoA. Methylmalonate + CoA + ATP <=> (R)-Methylmalonyl-CoA + AMP + Diphosphate (R03383, EC 6.2.1.-). Catalysed by malonyl-CoA/methylmalonyl-CoA synthetase: GV829_00010.
  3-Methylcrotonyl-CoA <=> 3-Hydroxyisovaleryl-CoA. 3-Hydroxyisovaleryl-CoA <=> 3-Methylcrotonyl-CoA + H2O (R04137, EC 4.2.1.17). Catalysed by enoyl-CoA hydratase: GV829_01420.
  Acetoacetate <=> Acetoacetyl-CoA. Succinyl-CoA + Acetoacetate <=> Succinate + Acetoacetyl-CoA (R00410, EC 2.8.3.5). Catalysed by 3-oxoacid CoA-transferase subunit A: GV829_05705; 3-oxoacid CoA-transferase subunit B: GV829_05695.
  L-Valine <=> 3-Methyl-2-oxobutanoic acid. L-Valine + 2-Oxoglutarate <=> 3-Methyl-2-oxobutanoic acid + L-Glutamate (R01214, EC 2.6.1.42). Catalysed by branched-chain amino acid aminotransferase: GV829_12215, GV829_02965.
  L-Valine <=> 3-Methyl-2-oxobutanoic acid. L-Valine + H2O + NAD+ <=> 3-Methyl-2-oxobutanoic acid + Ammonia + NADH + H+ (R01434, EC 1.4.1.9). Catalysed by leucine dehydrogenase: GV829_12815.
  2-Methyl-3-oxopropanoate => Propanoyl-CoA. 2-Methyl-3-oxopropanoate + CoA + NAD+ <=> Propanoyl-CoA + CO2 + NADH + H+ (R00922, EC 1.2.1.27). Catalysed by malonate-semialdehyde dehydrogenase (acetylating) / methylmalonate-semialdehyde dehydrogenase: GV829_08955.
  L-Isoleucine <=> (S)-3-Methyl-2-oxopentanoic acid. L-Isoleucine + 2-Oxoglutarate <=> (S)-3-Methyl-2-oxopentanoic acid + L-Glutamate (R02199, EC 2.6.1.42). Catalysed by branched-chain amino acid aminotransferase: GV829_12215, GV829_02965.

Modules complete in this genome
  Propanoyl-CoA metabolism, propanoyl-CoA => succinyl-CoA (M00741)
